Organism: Pacificispira spongiicola. Proteins placed by automatic annotation (unreviewed entries).

Sub-pathway: S-adenosylmethioninamine from S-adenosyl-L-methionine
Step 1 of 1: adenosylmethionine decarboxylase (EC 4.1.1.50). Genes: speD (HH303_04735, A0A7Y0DY82)
  S-adenosyl-L-methionine + H(+) = S-adenosyl 3-(methylsulfanyl)propylamine + CO2 [RHEA:15981]

Pathway: S-adenosylmethioninamine biosynthesis (amine and polyamine biosynthesis) in Pacificispira spongiicola.
